Thiamine biosynthesis in Desulfobacca acetoxidans DSM 11109

Genome GCF_000195295.1 (Thermodesulfobacteriota); 7 of 11 orthologous groups present.

- ThiC, 4-amino-2-methyl-5-hydroxymethylpyrimidine (HMP) synthase ThiC (COG0422; EC 4.1.99.17): DESAC_RS13420 (WP_013707622.1, 424 aa)
  5-amino-1-(5-phospho-beta-D-ribosyl)imidazole + S-adenosyl-L-methionine = 4-amino-2-methyl-5-(phosphooxymethyl)pyrimidine + CO + 5'-deoxyadenosine + formate + L-methionine + 3 H(+)
- ThiD, Hydroxymethylpyrimidine/phosphomethylpyrimidine kinase (COG0351; EC 2.7.1.49;EC 2.7.4.7): DESAC_RS00895 (WP_013705191.1, 446 aa)
  4-amino-5-hydroxymethyl-2-methylpyrimidine + ATP = 4-amino-2-methyl-5-(phosphooxymethyl)pyrimidine + ADP + H(+); 4-amino-2-methyl-5-(phosphooxymethyl)pyrimidine + ATP = 4-amino-2-methyl-5-(diphosphooxymethyl)pyrimidine + ADP
- ThiE, Thiamine monophosphate synthase (COG0352; EC 2.5.1.3): DESAC_RS12830 (WP_013707503.1, 200 aa)
  (1) 2-[(2R,5Z)-2-carboxy-4-methylthiazol-5(2H)-ylidene]ethyl phosphate + 4-amino-2-methyl-5-(diphosphooxymethyl)pyrimidine + 2 H(+) = thiamine phosphate + CO2 + diphosphate. (2) 2-(2-carboxy-4-methylthiazol-5-yl)ethyl phosphate + 4-amino-2-methyl-5-(diphosphooxymethyl)pyrimidine + 2 H(+) = thiamine phosphate + CO2 + diphosphate. (3) 4-methyl-5-(2-phosphooxyethyl)-thiazole + 4-amino-2-methyl-5-(diphosphooxymethyl)pyrimidine + H(+) = thiamine phosphate + diphosphate
- ThiH, 2-iminoacetate synthase ThiH (COG1060; EC 4.1.99.19): DESAC_RS07020 (WP_013706378.1, 356 aa), DESAC_RS07025 (WP_013706379.1, 365 aa)
  L-tyrosine + S-adenosyl-L-methionine + NADPH = 2-iminoacetate + 4-methylphenol + 5'-deoxyadenosine + L-methionine + NADP(+)
- ThiL, Thiamine monophosphate kinase (COG0611; EC 2.7.4.16): DESAC_RS02250 (WP_013705451.1, 333 aa)
  thiamine phosphate + ATP = thiamine diphosphate + ADP
- ThiM, Hydroxyethylthiazole kinase (COG2145; EC 2.7.1.50): DESAC_RS12835 (WP_013707504.1, 267 aa)
  5-(2-hydroxyethyl)-4-methylthiazole + ATP = 4-methyl-5-(2-phosphooxyethyl)-thiazole + ADP + H(+)
- ThiR, Thiamin biosynthesis enzyme, contains thiamin monophosphate synthase domain (COG1992): DESAC_RS00895 (WP_013705191.1, 446 aa)
Not found in this genome: ThiS (COG2104), ThiI (COG0301), ThiG (COG2022), ThiN (COG1564)
